NAD(+) biosynthesis in Neisseria weaveri

Class: Cofactor biosynthesis. Proteins placed by automatic annotation (unreviewed entries).

Sub-pathway: iminoaspartate from L-aspartate (oxidase route)
Step 1 of 1: L-aspartate oxidase (EC 1.4.3.16). Genes: nadB_2 (NCTC12742_00518, A0A3S4ZBP6)
  L-aspartate + O2 = iminosuccinate + H2O2 [RHEA:25876]

Sub-pathway: nicotinate D-ribonucleotide from nicotinate
Step 1 of 1: nicotinate phosphoribosyltransferase (EC 6.3.4.21). Genes: pncB2 (NCTC12742_01725, A0A448VPV3)
  5-phospho-alpha-D-ribose 1-diphosphate + nicotinate + ATP + H2O = nicotinate beta-D-ribonucleotide + ADP + phosphate + diphosphate [RHEA:36163]

Sub-pathway: quinolinate from iminoaspartate
Step 1 of 1: quinolinate synthase (EC 2.5.1.72). Genes: nadA (NCTC12742_00516, A0A448VK09)
  iminosuccinate + dihydroxyacetone phosphate = quinolinate + phosphate + 2 H2O + H(+) [RHEA:25888]

Sub-pathway: nicotinate D-ribonucleotide from quinolinate
Step 1 of 1: nicotinate-nucleotide diphosphorylase (carboxylating) (EC 2.4.2.19). Genes: nadC (NCTC12742_00514, A0A3S4Z2P2)
  nicotinate beta-D-ribonucleotide + CO2 + diphosphate = quinolinate + 5-phospho-alpha-D-ribose 1-diphosphate + 2 H(+) [RHEA:12733]

Sub-pathway: deamido-NAD(+) from nicotinate D-ribonucleotide
Step 1 of 1: nicotinate-nucleotide adenylyltransferase (EC 2.7.7.18). Genes: nadD (NCTC12742_00948, A0A3S5F9Q2)
  nicotinate beta-D-ribonucleotide + ATP + H(+) = deamido-NAD(+) + diphosphate [RHEA:22860]

Sub-pathway: NAD(+) from deamido-NAD(+) (ammonia route)
Step 1 of 1: NAD(+) synthase (EC 6.3.1.5). Genes: nadE (NCTC12742_01828, A0A3S4ZEF5)
  deamido-NAD(+) + NH4(+) + ATP = AMP + diphosphate + NAD(+) + H(+) [RHEA:21188]
